One subsystem of EMBL GEMs Sphingobium lactosutens DS20, a genome-scale metabolic model of Sphingobium lactosutens DS20: 4 reactions and 2 genes.
The model file names no subsystems; reactions are grouped by the subsystem or pathway that their identifiers have in BiGG, VMH, KEGG or MetaCyc, so a group may be only a fragment of its pathway.

1. Alpha-glucuronidase, de-branching xylan
   H2O + Xylan (4 backbone units, 1 glcur side chain) <-> D-Glucuronate + Xylotetraose  (cytosol)
   Genes: WP_031299022.1

2. Exo-xylosidase
   3 H2O + Xylotetraose <-> 4 D-Xylose  (cytosol)
   Genes: WP_031299021.1

3. Exo-xylosidase
   2 H2O + Xylotriose <-> 3 D-Xylose  (cytosol)
   Genes: WP_031299021.1

4. Exo-xylosidase
   H2O + Xylobiose <-> 2 D-Xylose  (cytosol)
   Genes: WP_031299021.1

Subsystem: Xylan Metabolism